Valine, leucine, and isoleucine metabolism in Bacillus badius SGD V 25
Subsystem of EMBL GEMs Bacillus badius SGD V 25, a genome-scale metabolic model of Bacillus badius SGD V 25. It holds 20 reactions and 15 genes.
The model file names no subsystems; reactions are grouped by the subsystem or pathway that their identifiers have in BiGG, VMH, KEGG or MetaCyc, so a group may be only a fragment of its pathway.

- H2O + (S)-3-Hydroxyisobutyryl-CoA -> CoA + H+ + 3-Hydroxy-2-methylpropanoate in the cytosol. 3-hydroxyisobutyryl-CoA hydrolase (EC 3.1.2.4), no gene assigned.
- NAD+ + 3-Hydroxy-2-methylpropanoate -> H+ + NADH + (S)-Methylmalonate semialdehyde in the cytosol. 3-hydroxyisobutyrate dehydrogenase (EC 1.1.1.35), no gene assigned.
- H+ + 2 Pyruvate -> (S)-2-Acetolactate + CO2 in the cytosol. Acetolactate synthase (EC 2.2.1.6), encoded by B1A98_RS07340 or (ilvN and ilvB).
- (R)-2,3-Dihydroxy-3-methylbutanoate + NADP+ <-> (S)-2-Acetolactate + H+ + NADPH in the cytosol. Ketol-acid reductoisomerase (2,3-dihydroxy-3-methylbutanoate) (EC 1.1.1.86), encoded by ilvC.
- O2 + 2 Isobutyryl-CoA -> 2 H2O + 2 2-Methylprop-2-enoyl-CoA in the cytosol. Acyl CoA dehydrogenase  isobutyryl CoA (EC 1.3.99.2), encoded by B1A98_RS02405 or B1A98_RS00165 or B1A98_RS15800.
- (R)-2,3-Dihydroxy-3-methylbutanoate -> 3-Methyl-2-oxobutanoate + H2O in the cytosol. Dihydroxy-acid dehydratase (2,3-dihydroxy-3-methylbutanoate) (EC 4.2.1.9), encoded by ilvD.
- 3-Methyl-2-oxobutanoate + Acetyl-CoA + H2O -> 3-Carboxy-3-hydroxy-4-methylpentanoate + CoA + H+ in the cytosol. 2-isopropylmalate synthase (EC 2.3.3.13), encoded by B1A98_RS12975.
- 2-Isopropylmaleate + H2O <-> 3-Carboxy-3-hydroxy-4-methylpentanoate in the cytosol. 2-isopropylmalate hydratase (EC 4.2.1.33), encoded by leuC and leuD.
- H2O + NAD+ + L-Valine <-> 3-Methyl-2-oxobutanoate + H+ + NADH + Ammonium in the cytosol. Valine dehydrogenase (EC 1.4.1.23, 1.4.1.9), encoded by bcd.
- 2-Oxoglutarate + L-Valine <-> 3-Methyl-2-oxobutanoate + L-Glutamate in the cytosol. Valine transaminase (EC 2.6.1.6), encoded by B1A98_RS09810.
- 2-Oxoglutarate + L-Isoleucine <-> (S)-3-Methyl-2-oxopentanoate + L-Glutamate in the cytosol. Isoleucine transaminase (EC 2.6.1.42), encoded by B1A98_RS09810.
- 2-Oxoglutarate + L-Leucine <-> 4-Methyl-2-oxopentanoate + L-Glutamate in the cytosol. Leucine transaminase (EC 2.6.1.67), encoded by B1A98_RS09810.
- H2O + L-Leucine + NAD+ <-> 4-Methyl-2-oxopentanoate + H+ + NADH + Ammonium in the cytosol. L leucine dehydrogenase (EC 1.4.1.9), encoded by bcd.
- 3-Carboxy-2-hydroxy-4-methylpentanoate + NAD+ -> 3-Carboxy-4-methyl-2-oxopentanoate + H+ + NADH in the cytosol. 3-isopropylmalate dehydrogenase (EC 1.1.1.85), encoded by leuB.
- 3-Carboxy-4-methyl-2-oxopentanoate + H+ -> 4-Methyl-2-oxopentanoate + CO2 in the cytosol. 2-Oxo-4-methyl-3-carboxypentanoate decarboxylation (EC 1.1.1.85), spontaneous (no gene).
- 3-Carboxy-2-hydroxy-4-methylpentanoate <-> 2-Isopropylmaleate + H2O in the cytosol. 3-isopropylmalate dehydratase (EC 4.2.1.33), encoded by leuC and leuD.
- L-Threonine -> 2-Oxobutanoate + Ammonium in the cytosol. L-threonine deaminase (EC 4.3.1.19), encoded by WP_082028023.1.
- 2-Oxobutanoate + H+ + Pyruvate -> (S)-2-Aceto-2-hydroxybutanoate + CO2 in the cytosol. 2-aceto-2-hydroxybutanoate synthase (EC 2.2.1.6), encoded by ilvN and ilvB.
- (S)-2-Aceto-2-hydroxybutanoate + H+ + NADPH <-> (R)-2,3-Dihydroxy-3-methylpentanoate + NADP+ in the cytosol. Ketol-acid reductoisomerase (2-Acetolactate) (EC 1.1.1.86), encoded by ilvC.
- (R)-2,3-Dihydroxy-3-methylpentanoate -> (S)-3-Methyl-2-oxopentanoate + H2O in the cytosol. Dihydroxy-acid dehydratase (2,3-dihydroxy-3-methylpentanoate) (EC 4.2.1.9), encoded by ilvD.

Genes: ilvN, ilvB, B1A98_RS07340, B1A98_RS02405, B1A98_RS00165, B1A98_RS15800, ilvD, B1A98_RS09810, leuB, leuC, leuD, B1A98_RS12975, ilvC, bcd, WP_082028023.1